Organism: Zostera marina
Source: MapMan bin assignment (PLAZA 5.0)

Subgroup 1 (6):
Zosma01g03830, Zosma01g27280, Zosma01g27380, Zosma03g35240, Zosma06g17720, Zosma06g23000

Subgroup 2 (1):
Zosma05g33020

Subgroup 3 (1):
Zosma05g03770

MapMan bin: Protein homeostasis > protein quality control > Hsp90 chaperone system
Identifier: 19.1.6
Parent bin: Protein homeostasis > protein quality control
Child terms with annotated genes: Protein homeostasis > protein quality control > Hsp90 chaperone system > chaperone (Hsp90) (6); Protein homeostasis > protein quality control > Hsp90 chaperone system > Hsp90-co-chaperone (P23) (1); Protein homeostasis > protein quality control > Hsp90 chaperone system > Hsp90-co-chaperone (SGT1) (1)
